Organism: Luteimonas terrae. Proteins placed by automatic annotation (unreviewed entries).

Sub-pathway: L-serine from 3-phospho-D-glycerate
Step 1 of 3: phosphoglycerate dehydrogenase (EC 1.1.1.95); 2-oxoglutarate reductase (EC 1.1.1.399). Genes: serA (E2F49_02850, A0A4R5UCM9)
  (2R)-3-phosphoglycerate + NAD(+) = 3-phosphooxypyruvate + NADH + H(+) [RHEA:12641]
  (R)-2-hydroxyglutarate + NAD(+) = 2-oxoglutarate + NADH + H(+) [RHEA:49612]
Step 2 of 3: phosphoserine transaminase (EC 2.6.1.52). Genes: serC (E2F49_03300, A0A4R5UD96)
  O-phospho-L-serine + 2-oxoglutarate = 3-phosphooxypyruvate + L-glutamate [RHEA:14329]
  4-(phosphooxy)-L-threonine + 2-oxoglutarate = (R)-3-hydroxy-2-oxo-4-phosphooxybutanoate + L-glutamate [RHEA:16573]

Pathway: L-serine biosynthesis (amino-acid biosynthesis) in Luteimonas terrae.
